Organism: Carica papaya
Source: MapMan bin assignment (PLAZA 5.0)

Genes assigned to this bin (1):
- Cpa.g.sc22.26

MapMan bin: Protein biosynthesis > mRNA quality control > Exon Junction complex (EJC) > core components > component Magoh
Identifier: 17.3.1.1.2
Parent bin: Protein biosynthesis > mRNA quality control > Exon Junction complex (EJC) > core components
